Organism: Chryseobacterium mucoviscidosis. Proteins placed by automatic annotation (unreviewed entries).

Sub-pathway: glycine from L-threonine
Step 2 of 2: glycine C-acetyltransferase (EC 2.3.1.29). Genes: kbl (B0E34_16000, A0A202BW65)
  glycine + acetyl-CoA = (2S)-2-amino-3-oxobutanoate + CoA [RHEA:20736]

Pathway: L-threonine degradation via oxydo-reductase pathway (amino-acid degradation) in Chryseobacterium mucoviscidosis.
